Organism: Bacillus methanolicus PB1. Proteins placed by automatic annotation (unreviewed entries).

Member: preQ1 synthase (EC 1.7.1.13). Genes: queF (PB1_04370, I3E6M1)
  7-aminomethyl-7-carbaguanine + 2 NADP(+) = 7-cyano-7-carbaguanine + 2 NADPH + 3 H(+) [RHEA:13409]
Member: tRNA-guanosine(34) preQ1 transglycosylase (EC 2.4.2.29). Genes: tgt (PB1_15664, I3DXN8)
  7-aminomethyl-7-carbaguanine + guanosine(34) in tRNA = 7-aminomethyl-7-carbaguanosine(34) in tRNA + guanine [RHEA:24104]
Member: S-adenosylmethionine:tRNA ribosyltransferase-isomerase (EC 2.4.99.17). Genes: queA (PB1_15669, I3DXN9)
  7-aminomethyl-7-carbaguanosine(34) in tRNA + S-adenosyl-L-methionine = epoxyqueuosine(34) in tRNA + adenine + L-methionine + 2 H(+) [RHEA:32155]

Pathway: tRNA-queuosine biosynthesis (trna modification) in Bacillus methanolicus PB1.
